# Nicotinate and nicotinamide metabolism - Pasteurellaceae bacterium NI1060
KEGG pathway pban00760
Organism: Pasteurellaceae bacterium NI1060 (Prokaryotes > Bacteria > other Gammaproteobacteria > unclassified Pasteurellaceae)
Genes are placed on KEGG's reference pathway by orthology. The organism may not use every step.
Only part of this genome's gene assignments is listed here.
Class: Metabolism > Metabolism of cofactors and vitamins

Reactions
Nicotinate D-ribonucleotide <=> Deamino-NAD+. ATP + Nicotinate D-ribonucleotide <=> Diphosphate + Deamino-NAD+ (R03005, EC 2.7.7.1). Catalysed by HTH-type transcriptional regulator, transcriptional repressor of NAD biosynthesis genes: AC062_1209.
Nicotinate D-ribonucleotide => Nicotinate D-ribonucleoside. Nicotinate D-ribonucleotide + H2O <=> Nicotinate D-ribonucleoside + Orthophosphate (R03346, EC 3.1.3.5). Catalysed by 5'/3'-nucleotidase: AC062_1117; 5'-nucleotidase / UDP-sugar diphosphatase: AC062_1871.
Nicotinate D-ribonucleoside <=> Nicotinate. Nicotinate D-ribonucleoside + Orthophosphate <=> Nicotinate + alpha-D-Ribose 1-phosphate + H+ (R02295, EC 2.4.2.1). Catalysed by purine-nucleoside phosphorylase: AC062_1131.
Deamino-NAD+ => Nicotinate D-ribonucleotide. Deamino-NAD+ + H2O <=> AMP + Nicotinate D-ribonucleotide (R03004, EC 3.6.1.22, 3.6.1.9). Catalysed by NAD+ diphosphatase: AC062_0542; nucleoside triphosphate diphosphatase: AC062_0945.
NAD+ => Nicotinamide D-ribonucleotide. NAD+ + H2O <=> AMP + Nicotinamide D-ribonucleotide (R00103, EC 3.6.1.22, 3.6.1.9). Catalysed by NAD+ diphosphatase: AC062_0542; nucleoside triphosphate diphosphatase: AC062_0945.
Nicotinamide D-ribonucleotide <=> NAD+. ATP + Nicotinamide D-ribonucleotide <=> Diphosphate + NAD+ (R00137, EC 2.7.7.1). Catalysed by HTH-type transcriptional regulator, transcriptional repressor of NAD biosynthesis genes: AC062_1209.
NAD+ => NADP+. ATP + NAD+ <=> ADP + NADP+ (R00104, EC 2.7.1.23). Catalysed by NAD+ kinase: AC062_1835.
NAD+ => Nicotinamide. NAD+ + Histone N6-acetyl-L-lysine + H2O <=> Nicotinamide + Histone-L-lysine + O-Acetyl-ADP-ribose + H+ (R10633, EC 2.3.1.286). Catalysed by NAD-dependent protein deacetylase/lipoamidase: AC062_2233.
NAD+ => Nicotinamide. NAD+ + Protein N6-acetyl-L-lysine + H2O <=> Nicotinamide + Protein lysine + O-Acetyl-ADP-ribose + H+ (R10634, EC 2.3.1.286). Catalysed by NAD-dependent protein deacetylase/lipoamidase: AC062_2233.
NAD+ <=> NADP+. NADPH + NAD+ + H+ <=> NADP+ + NADH + H+ (R13176, EC 7.1.1.1). Catalysed by proton-translocating NAD(P)+ transhydrogenase subunit beta: AC062_0128.
Nicotinamide D-ribonucleotide <=> Nicotinamide. Nicotinamide D-ribonucleotide + Diphosphate <=> Nicotinamide + 5-Phospho-alpha-D-ribose 1-diphosphate (R01271, EC 2.4.2.12). Catalysed by nicotinamide phosphoribosyltransferase: AC062_2287.
Nicotinamide D-ribonucleotide => Nicotinamide-beta-riboside. Nicotinamide D-ribonucleotide + H2O <=> Nicotinamide-beta-riboside + Orthophosphate (R02323, EC 3.1.3.5). Catalysed by 5'/3'-nucleotidase: AC062_1117; 5'-nucleotidase / UDP-sugar diphosphatase: AC062_1871.
Nicotinamide-beta-riboside <=> Nicotinamide. Nicotinamide-beta-riboside + Orthophosphate <=> Nicotinamide + alpha-D-Ribose 1-phosphate (R02294, EC 2.4.2.1). Catalysed by purine-nucleoside phosphorylase: AC062_1131.
Nicotinamide-beta-riboside => Nicotinamide D-ribonucleotide. ATP + Nicotinamide-beta-riboside <=> ADP + Nicotinamide D-ribonucleotide (R02324, EC 2.7.1.22). Catalysed by HTH-type transcriptional regulator, transcriptional repressor of NAD biosynthesis genes: AC062_1209.
